Target: Ak9
Organism: Mus musculus (translated from human by orthology)
Identifier: G3UYQ4
Protein name: Adenylate kinase 9

Regulation collected from pathway and interaction resources:
1. E2f4 (Transcription factor E2F4) regulates transcription of Ak9 [HTRIdb; PMID 17531812]
2. Binding partners, no direction known: Pea15 [HPRD, SPIKE; PMID 16169070]